# Glycosphingolipid biosynthesis - globo and isoglobo series - Eutrema salsugineum (saltwater cress)
KEGG pathway eus00603
Organism: Eutrema salsugineum (saltwater cress) (Eukaryotes > Plants > Eudicots > Mustard family)
Derived from the reference map by orthology, which does not show that the pathway is active here.
Class: Metabolism > Glycan biosynthesis and metabolism

Reactions
* Lactosylceramide => Globotriaosylceramide. UDP-D-galactose + Lactosylceramide <=> UDP + Globotriaosylceramide (R05960, EC 2.4.1.228). Catalysed by lactosylceramide 4-alpha-galactosyltransferase: EUTSA_v10015400mg, EUTSA_v10016818mg, EUTSA_v10017675mg, EUTSA_v10022431mg, EUTSA_v10023465mg.
* Globotriaosylceramide => Lactosylceramide. H2O + Globotriaosylceramide <=> D-Galactose + Lactosylceramide (R05961, EC 3.2.1.22). Catalysed by alpha-galactosidase: EUTSA_v10005987mg, EUTSA_v10013749mg, EUTSA_v10013789mg.
* Globoside => Globotriaosylceramide. H2O + Globoside <=> N-Acetyl-D-galactosamine + Globotriaosylceramide (R05963, EC 3.2.1.52). Catalysed by hexosaminidase: EUTSA_v10007179mg, EUTSA_v10010264mg, EUTSA_v10018379mg.
* Globoside => IV4-alpha-Gal-Gb4Cer. UDP-D-galactose + Globoside <=> UDP + IV4-alpha-Gal-Gb4Cer (R11376, EC 2.4.1.228). Catalysed by lactosylceramide 4-alpha-galactosyltransferase: EUTSA_v10015400mg, EUTSA_v10016818mg, EUTSA_v10017675mg, EUTSA_v10022431mg, EUTSA_v10023465mg.
* NORint => NOR2 antigen. UDP-D-galactose + NORint <=> UDP + NOR2 antigen (R11377, EC 2.4.1.228). Catalysed by lactosylceramide 4-alpha-galactosyltransferase: EUTSA_v10015400mg, EUTSA_v10016818mg, EUTSA_v10017675mg, EUTSA_v10022431mg, EUTSA_v10023465mg.
